Carbohydrate-active enzymes of one genome, by CAZy family (locus or protein name [GenBank protein]).
Glycoside Hydrolases (GH) in 28 proteins; GlycosylTransferases (GT) in 32 proteins; Polysaccharide Lyases (PL) in 3 proteins; Carbohydrate Esterases (CE) in 3 proteins; Auxiliary Activitys (AA) in 1 proteins; Carbohydrate-Binding Modules (CBM) in 7 proteins

GH3 (2): MXB02_05480 (BglX) [UPF05089.1]; MXB02_17525 (NagZ) [UPF06662.1]
GH13 (3): MXB02_09095 [UPF05754.1]; MXB02_09100 (TreS) [UPF05755.1]; MXB02_16750 [UPF02236.1]
GH15 (1): MXB02_16710 [UPF02228.1]
GH17 (1): MXB02_06870 [UPF05351.1]
GH17+GT2 (1): MXB02_20715 [UPF02970.1]
GH18 (1): MXB02_11045 [UPF06118.1]
GH19 (2): MXB02_20145 [UPF02863.1]; MXB02_20275 [UPF02887.1]
GH23 (4): MXB02_16995 [UPF02284.1]; MXB02_14580 [UPF01824.1]; MXB02_17590 [UPF02388.1]; MXB02_21145 (MltF) [UPF03053.1]
GH23+CBM50+CBM50 (1): MXB02_08730 [UPF05691.1]
GH50 (1): MXB02_06220 [UPF05230.1]
GH73 (1): MXB02_18750 (FlgJ) [UPF02610.1]
GH77 (1): MXB02_16745 (MalQ) [UPF02235.1]
GH102 (1): MXB02_02355 [UPF04508.1]
GH103 (2): MXB02_23330 (MltB) [UPF03469.1]; MXB02_23295 [UPF03462.1]
GH186 (1): MXB02_02080 [UPF06577.1]
GHnc (2): MXB02_07925 (MltG) [UPF05543.1]; MXB02_23325 [UPF03468.1]
GT2 (6): MXB02_12075 [UPF06313.1]; MXB02_13690 [UPF01660.1]; MXB02_12070 [UPF06312.1]; MXB02_02085 (MdoH) [UPF04458.1]; MXB02_16470 [UPF02181.1]; MXB02_22120 [UPF03242.1]
GT4 (7): MXB02_17630 [UPF02396.1]; MXB02_24750 [UPF03724.1]; MXB02_02510 [UPF04538.1]; MXB02_02530 [UPF04542.1]; MXB02_05280 [UPF05052.1]; MXB02_04480 [UPF04903.1]; MXB02_12085 [UPF06315.1]
GT5 (1): MXB02_16735 (GlgA) [UPF02233.1]
GT9 (2): MXB02_24755 (WaaC) [UPF03725.1]; MXB02_24760 (WaaF) [UPF03726.1]
GT19 (1): MXB02_20595 (LpxB) [UPF02946.1]
GT28 (1): MXB02_05040 (MurG) [UPF05004.1]
GT30 (1): MXB02_02580 (WaaA) [UPF04551.1]
GT35 (1): MXB02_01995 [UPF04442.1]
GT51 (4): MXB02_24875 [UPF03748.1]; MXB02_03425 (MrcB) [UPF04713.1]; MXB02_24990 (MtgA) [UPF03771.1]; MXB02_22850 (PbpC) [UPF03380.1]
GT104 (1): MXB02_07640 (EarP) [UPF05493.1]
GT119 (2): MXB02_05035 (FtsW) [UPF06597.1]; MXB02_23335 (RodA) [UPF06702.1]
GT121 (2): MXB02_02540 [UPF06582.1]; MXB02_12080 [UPF06314.1]
GTnc (2): MXB02_10580 (NrfB) [UPF06029.1]; MXB02_02525 [UPF04541.1]
PL5 (2): MXB02_16510 [UPF02189.1]; MXB02_22150 [UPF03248.1]
PL7 (1): MXB02_09540 [UPF05836.1]
CE4 (1): MXB02_18335 (PuuE) [UPF02528.1]
CE9 (1): MXB02_21115 (NagA) [UPF03047.1]
CE11 (1): MXB02_05070 (LpxC) [UPF05010.1]
AA10 (1): MXB02_11040 [UPF06117.1]
CBM48+GH13 (3): MXB02_16740 (TreZ) [UPF02234.1]; MXB02_16760 (GlgX) [UPF02238.1]; MXB02_09105 (GlgB) [UPF05756.1]
CBM50 (3): MXB02_02720 [UPF04578.1]; MXB02_20510 [UPF02930.1]; MXB02_25330 (LysM) [UPF03837.1]

The entry described above is Pseudomonas mosselii 923.